L-homocysteine biosynthesis in Dichotomicrobium thermohalophilum

Class: Amino-acid biosynthesis. Proteins placed by automatic annotation (unreviewed entries).

Sub-pathway: L-homocysteine from S-adenosyl-L-homocysteine
Step 1 of 1: adenosylhomocysteinase (EC 3.13.2.1). Genes: ahcY (BXY53_1396, A0A397Q5R2)
  S-adenosyl-L-homocysteine + H2O = L-homocysteine + adenosine [RHEA:21708]
